AMP biosynthesis via salvage pathway in Paenibacillus pini JCM 16418

Class: Purine metabolism. Proteins placed by automatic annotation (unreviewed entries).

Sub-pathway: AMP from ADP
Step 1 of 1: adenylate kinase (EC 2.7.4.3). Genes: adk (JCM16418_4447, W7YSU8)
  AMP + ATP = 2 ADP [RHEA:12973]

Sub-pathway: AMP from adenine
Step 1 of 1: adenine phosphoribosyltransferase (EC 2.4.2.7). Genes: apt (JCM16418_742, W7YQA1)
  AMP + diphosphate = 5-phospho-alpha-D-ribose 1-diphosphate + adenine [RHEA:16609]
